Base excision repair - Thermosulfuriphilus ammonigenes
KEGG pathway tav03410
Organism: Thermosulfuriphilus ammonigenes (Prokaryotes > Bacteria > Thermodesulfobacteriota > Thermosulfuriphilus)
Derived from the reference map by orthology, which does not show that the pathway is active here.
Class: Genetic Information Processing > Replication and repair

Base excision repair (BER) is the predominant DNA damage repair pathway for the processing of small base lesions, derived from oxidation and alkylation damages. BER is normally defined as DNA repair initiated by lesion-specific DNA glycosylases and completed by either of the two sub-pathways: short-patch BER where only one nucleotide is replaced and long-patch BER where 2-13 nucleotides are replaced. Each sub-pathway of BER relies on the formation of protein complexes that assemble at the site of the DNA lesion and facilitate repair in a coordinated fashion. This process of complex formation appears to provide an increase in specificity and efficiency to the BER pathway, thereby facilitating the maintenance of genome integrity by preventing the accumulation of highly toxic repair intermediates.

## Genes
  nth (G4V39_10565): endonuclease III [K10773; EC 3.2.2.-, 4.2.99.18]
  mutM (G4V39_03390): bifunctional DNA-formamidopyrimidine glycosylase/DNA-(apurinic or apyrimidinic site) lyase [K10563; EC 3.2.2.23, 4.2.99.18]
  G4V39_03960: uracil-DNA glycosylase [K21929; EC 3.2.2.27]
  xth (G4V39_03770): exodeoxyribonuclease III [K01142; EC 3.1.11.2]
  polA (G4V39_11095): DNA polymerase I [K02335; EC 2.7.7.7]
  recJ (G4V39_08575): single-stranded-DNA-specific exonuclease RecJ [K07462; EC 3.1.-.-]
  ligA (G4V39_04965): NAD-dependent DNA ligase LigA [K01972; EC 6.5.1.2]
